Predicted complex CENPB-TRIM41
Organism: Homo sapiens
Complex Portal accession: CPX-10834

Components:
1. CENPB (Major centromere autoantigen B, UniProt P07199)
2. TRIM41 (E3 ubiquitin-protein ligase TRIM41, UniProt Q8WV44)

hu.MAP: huMAP3_04575.1
Evidence: machine learning method evidence used in automatic assertion (ECO:0008004)